Clusters of the STRING functional association network
Organism: Candida tropicalis MYA-3404
Each line gives the genes, then the name.

CTRG_00069, CTRG_00202, CTRG_00333, CTRG_00376, CTRG_00480, CTRG_00493, CTRG_00624, CTRG_00761, CTRG_00856, CTRG_00891, CTRG_01058, CTRG_01064, CTRG_01930, CTRG_01936, CTRG_01949, CTRG_02020, CTRG_02027, CTRG_02028, CTRG_02040, CTRG_02080, CTRG_01108, CTRG_01232, CTRG_01275, CTRG_01324, CTRG_01746, CTRG_01810, CTRG_02493, CTRG_02666, CTRG_02670, CTRG_02792, CTRG_02793, PIF1, CTRG_02989, CTRG_02992, CTRG_03009, CTRG_02345, CTRG_02382, CTRG_03391, CTRG_03466, CTRG_03542, CTRG_03593, CTRG_03630, CTRG_03715, CTRG_03891, CTRG_04101, CTRG_04107, CTRG_03762, CTRG_03819, CTRG_04825, CTRG_04860, CTRG_05009, CTRG_05280, CTRG_05463, CTRG_06002, CTRG_06118, CTRG_06214 -> Mixed, incl. Homologous recombination, and Mismatch repair
CTRG_00015, CTRG_02472, CTRG_02691, CTRG_02981, CTRG_02183, CTRG_02450, CTRG_03171, CTRG_03220, CTRG_03904, CTRG_03884, CTRG_04384, CTRG_04411, CTRG_04916, CTRG_05093, CTRG_05119, CTRG_05291, CTRG_05437, CTRG_06124 -> Mixed, incl. Calcium-mediated signaling, and Calcium ion transmembrane transporter activity
CTRG_02472, CTRG_02691, CTRG_02981, CTRG_03220, CTRG_03904, CTRG_03884, CTRG_04384, CTRG_05093, CTRG_05119, CTRG_05291, CTRG_06124 -> Calcium-mediated signaling, and Myosin complex
CTRG_02472, CTRG_02691, CTRG_03904, CTRG_03884, CTRG_05119, CTRG_05291 -> Myosin complex, and System process
CTRG_02981, CTRG_03220, CTRG_04384, CTRG_05093, CTRG_06124 -> Ca2+ pathway, and Macrolide binding
CTRG_00202, CTRG_00624, CTRG_00761, CTRG_00891, CTRG_01058, CTRG_01930, CTRG_01936, CTRG_02020, CTRG_02027, CTRG_02040, CTRG_01232, CTRG_01324, CTRG_01810, CTRG_02493, CTRG_02792, CTRG_02793, CTRG_02989, CTRG_02992, CTRG_03009, CTRG_02345, CTRG_02382, CTRG_03466, CTRG_03542, CTRG_03630, CTRG_03891, CTRG_04101, CTRG_04107, CTRG_03819, CTRG_04860, CTRG_05280, CTRG_05463, CTRG_06002, CTRG_06118, CTRG_06214 -> Mixed, incl. Homologous recombination, and Non-homologous end-joining
CTRG_00015, CTRG_02183, CTRG_02450, CTRG_03171, CTRG_04411, CTRG_04916, CTRG_05437 -> Cellular response to mechanical stimulus, and Antiport
CTRG_00202, CTRG_00761, CTRG_00891, CTRG_01058, CTRG_01930, CTRG_01936, CTRG_02020, CTRG_02027, CTRG_02040, CTRG_01232, CTRG_01324, CTRG_01810, CTRG_02493, CTRG_02989, CTRG_02992, CTRG_03009, CTRG_02345, CTRG_02382, CTRG_03466, CTRG_03542, CTRG_03630, CTRG_03891, CTRG_03819, CTRG_04860, CTRG_05280 -> Homologous recombination, and Non-homologous end-joining
CTRG_00235, CTRG_00342, CTRG_00383, CTRG_00435, CTRG_00630, CTRG_00746, CTRG_00965, CTRG_00982, CTRG_01019, CTRG_01996, CTRG_01102, CTRG_01638, CTRG_01671, CTRG_01690, CTRG_01716, CTRG_01789, CTRG_01894, CTRG_02690, CTRG_02764, CTRG_02978, CTRG_02134, CTRG_03127, CTRG_03298, CTRG_03306, CTRG_03558, CTRG_03678, CTRG_03961, CTRG_04130, CTRG_04271, CTRG_04353, CTRG_04953, CTRG_05749, CTRG_05789, CTRG_05832, CTRG_05891, CTRG_05955, CTRG_06064, CTRG_06087 -> Actin cytoskeleton
CTRG_00235, CTRG_00342, CTRG_00383, CTRG_00630, CTRG_00746, CTRG_00965, CTRG_00982, CTRG_01019, CTRG_01996, CTRG_01638, CTRG_01716, CTRG_01789, CTRG_02690, CTRG_02764, CTRG_02978, CTRG_03127, CTRG_03298, CTRG_03306, CTRG_03961, CTRG_04130, CTRG_04271, CTRG_04353, CTRG_05749, CTRG_05832, CTRG_05955, CTRG_06064, CTRG_06087 -> Mixed, incl. RHO GTPases Activate WASPs and WAVEs, and Dynactin complex
CTRG_00235, CTRG_00630, CTRG_00965, CTRG_00982, CTRG_01019, CTRG_01996, CTRG_01716, CTRG_02690, CTRG_02978, CTRG_03127, CTRG_03298, CTRG_03306, CTRG_03961, CTRG_04130, CTRG_04271, CTRG_04353, CTRG_05832, CTRG_05955, CTRG_06064, CTRG_06087 -> RHO GTPases Activate WASPs and WAVEs, and Dynactin complex
CTRG_00630, CTRG_00982, CTRG_01716, CTRG_02978, CTRG_03127, CTRG_04271, CTRG_05955 -> Arp2/3 protein complex
CTRG_00891, CTRG_01930, CTRG_02020, CTRG_02027, CTRG_01810, CTRG_02493, CTRG_02989, CTRG_02992, CTRG_03009, CTRG_02345, CTRG_03542, CTRG_03630, CTRG_03891, CTRG_05280 -> Homologous recombination, and 5-flap endonuclease activity
CTRG_00235, CTRG_00965, CTRG_01996, CTRG_02690, CTRG_05832, CTRG_06087 -> Dynactin complex, and Actin capping
CTRG_01930, CTRG_02027, CTRG_02493, CTRG_02989, CTRG_03009, CTRG_05280 -> RecQ family helicase-topoisomerase III complex, and Flap endonuclease activity
CTRG_00342, CTRG_00383, CTRG_00746, CTRG_01638, CTRG_01789, CTRG_02764, CTRG_05749 -> Calponin homology domain, and Actin filament depolymerization
CTRG_00435, CTRG_01671, CTRG_01690, CTRG_03558, CTRG_04953, CTRG_05789, CTRG_05891 -> Rvs161p-Rvs167p complex, and WH2 domain
CTRG_00227, CTRG_02070, CTRG_03064, CTRG_04565, CTRG_05508 -> ArfGAP domain superfamily, and Developmental growth
CTRG_00012, CTRG_00312, CTRG_00543, CTRG_00696, CTRG_00897, CTRG_02976, CTRG_02977, CTRG_02288, CTRG_03407, CTRG_03537, CTRG_04804, CTRG_04925, CTRG_05138, CTRG_05277, CTRG_05740, CTRG_05929, CTRG_06016 -> Terpenoid backbone biosynthesis, and Cellular bud site selection
CTRG_00696, CTRG_00897, CTRG_04925, CTRG_05277, CTRG_05740, CTRG_05929, CTRG_06016 -> Mixed, incl. Tropism, and Axial cellular bud site selection
CTRG_00012, CTRG_00312, CTRG_02976, CTRG_02977, CTRG_05138 -> CAAX prenyl protease 1, and Isoprenylcysteine carboxyl methyltransferase
CTRG_00053, CTRG_00054, CTRG_00055, CTRG_00174, CTRG_00633, CTRG_00713, CTRG_00932, CTRG_01028, CTRG_01967, CTRG_01992, CTRG_02076, CTRG_01245, CTRG_01455, CTRG_01531, CTRG_01610, CTRG_01720, CTRG_02496, CTRG_02576, CTRG_02819, CTRG_02874, CTRG_02877, CTRG_02363, CTRG_03236, CTRG_03332, CTRG_03379, CTRG_03438, CTRG_03455, CTRG_03568, CTRG_03712, CTRG_03975, CTRG_03979, CTRG_04048, CTRG_04185, CTRG_04339, CTRG_04414, CTRG_04434, CTRG_04782, CTRG_04855, CTRG_04893, CTRG_04907, CTRG_04915, CTRG_05034, CTRG_05088, CTRG_05208, CTRG_05374, CTRG_05406, CTRG_05512, CTRG_05563, CTRG_05736, CTRG_05747, CTRG_05763, CTRG_05831, CTRG_05865, CTRG_06156, CTRG_06197, CTRG_06229, CTRG_06242, CTRG_06253, CTRG_06257 -> Mixed, incl. Translesion synthesis by POLI, and GAL4-like Zn(II)2Cys6 (or C6 zinc) binuclear cluster DNA-binding domain
CTRG_00053, CTRG_00054, CTRG_00055, CTRG_00174, CTRG_00633, CTRG_00713, CTRG_00932, CTRG_01028, CTRG_01967, CTRG_01992, CTRG_02076, CTRG_01245, CTRG_01455, CTRG_01531, CTRG_01610, CTRG_01720, CTRG_02496, CTRG_02819, CTRG_02363, CTRG_03332, CTRG_03379, CTRG_03438, CTRG_03455, CTRG_03568, CTRG_03712, CTRG_03975, CTRG_03979, CTRG_04048, CTRG_04185, CTRG_04339, CTRG_04434, CTRG_04782, CTRG_04855, CTRG_04893, CTRG_04907, CTRG_04915, CTRG_05034, CTRG_05088, CTRG_05374, CTRG_05512, CTRG_05563, CTRG_05736, CTRG_05747, CTRG_05763, CTRG_05831, CTRG_06156, CTRG_06197, CTRG_06229, CTRG_06242, CTRG_06253, CTRG_06257 -> Mostly uncharacterized, incl. Translesion synthesis by POLI, and Regulation of ribosomal subunit export from nucleus
CTRG_00174, CTRG_00713, CTRG_00932, CTRG_02076, CTRG_01245, CTRG_02363, CTRG_03379, CTRG_03438, CTRG_03568, CTRG_03712, CTRG_03975, CTRG_03979, CTRG_04048, CTRG_04185, CTRG_04434, CTRG_04855, CTRG_04893, CTRG_04907, CTRG_05088, CTRG_05374, CTRG_05563, CTRG_05736, CTRG_05747, CTRG_05763, CTRG_05831, CTRG_06156, CTRG_06197, CTRG_06229 -> Mixed, incl. Translesion synthesis by POLI, and Replication fork processing
CTRG_00174, CTRG_00713, CTRG_02076, CTRG_01245, CTRG_02363, CTRG_03379, CTRG_03568, CTRG_03712, CTRG_03975, CTRG_03979, CTRG_04048, CTRG_04185, CTRG_04434, CTRG_04855, CTRG_05088, CTRG_05736, CTRG_05747, CTRG_05763, CTRG_05831, CTRG_06156, CTRG_06197, CTRG_06229 -> Mixed, incl. Translesion synthesis by POLI, and FANCM-MHF complex
CTRG_00174, CTRG_00713, CTRG_02076, CTRG_01245, CTRG_02363, CTRG_03379, CTRG_03568, CTRG_03712, CTRG_03979, CTRG_04048, CTRG_04434, CTRG_05088, CTRG_05736, CTRG_05763, CTRG_05831, CTRG_06156, CTRG_06197 -> Mixed, incl. Translesion synthesis by POLI, and FANCM-MHF complex
CTRG_02076, CTRG_02363, CTRG_03379, CTRG_03568, CTRG_03712, CTRG_03979, CTRG_04048, CTRG_04434, CTRG_05763, CTRG_05831, CTRG_06156 -> Mixed, incl. DNA integration, and FANCM-MHF complex
CTRG_03568, CTRG_03979, CTRG_04434, CTRG_05763, CTRG_05831 -> FANCM-MHF complex, and dUMP metabolic process
CTRG_00053, CTRG_00054, CTRG_00055, CTRG_00633, CTRG_01028, CTRG_01967, CTRG_01992, CTRG_01455, CTRG_01531, CTRG_01610, CTRG_01720, CTRG_02496, CTRG_02819, CTRG_03332, CTRG_03455, CTRG_04339, CTRG_04782, CTRG_04915, CTRG_05034, CTRG_05512, CTRG_06242, CTRG_06253, CTRG_06257 -> Mixed, incl. Regulation of ribosomal subunit export from nucleus, and PH-like domain superfamily
CTRG_00633, CTRG_01028, CTRG_01967, CTRG_01992, CTRG_01455, CTRG_01531, CTRG_01610, CTRG_01720, CTRG_02496, CTRG_02819, CTRG_04339, CTRG_04782, CTRG_06242, CTRG_06253 -> Mostly uncharacterized, incl. Atg6/Beclin, and Meiotic gene conversion
CTRG_00633, CTRG_01992, CTRG_01455, CTRG_01531, CTRG_01610, CTRG_02496, CTRG_06242 -> Mixed, incl. Atg6/Beclin, and Meiotic gene conversion
CTRG_00891, CTRG_02020, CTRG_02992, CTRG_02345, CTRG_03630 -> DNA translocase activity, and DNA recombinase assembly
CTRG_01720, CTRG_02819, CTRG_04339, CTRG_04782, CTRG_06253 -> Mixed, incl. RNA polymerase I upstream activating factor complex, and SMN-Sm protein complex
CTRG_00053, CTRG_00054, CTRG_00055, CTRG_03332, CTRG_03455 -> Regulation of ribosomal subunit export from nucleus, and Protein YTP1-like, C-terminal
CTRG_02576, CTRG_02874, CTRG_02877, CTRG_03236, CTRG_04414, CTRG_05208, CTRG_05406, CTRG_05865 -> Mixed, incl. AFG1-like ATPase, and Glycogen binding
CTRG_00106, CTRG_02025, CTRG_02846, CTRG_04581, CTRG_05924, CTRG_05925 -> Mixed, incl. Cellulose metabolic process, and Nucleoside transport
CTRG_00026, CTRG_00044, CTRG_00197, CTRG_00374, CTRG_00378, CTRG_00520, CTRG_00625, CTRG_00706, CTRG_00796, CTRG_01090, CTRG_01252, CTRG_01288, CTRG_01315, CTRG_01463, CTRG_01546, CTRG_01608, CTRG_01867, CTRG_01898, CTRG_02485, CTRG_02486, CTRG_02516, CTRG_02533, CTRG_02534, CTRG_02667, CTRG_02906, CTRG_02920, CTRG_02165, CTRG_02289, CTRG_02351, CTRG_02392, CTRG_02426, CTRG_03083, CTRG_03103, CTRG_03522, CTRG_03686, CTRG_04089, CTRG_04090, CTRG_04231, CTRG_04242, CTRG_04243, CTRG_04292, CTRG_04295, CTRG_04336, CTRG_04337, RPS1, CTRG_04461, CTRG_04552, CTRG_04574, CTRG_04652, CTRG_04856, CTRG_04885, CTRG_04889, CTRG_05035, CTRG_05192, CTRG_05510, CTRG_05561, CTRG_05657, CTRG_05705, CTRG_05731 -> Cytosolic ribosome
CTRG_00026, CTRG_00197, CTRG_00374, CTRG_00378, CTRG_00520, CTRG_00625, CTRG_00706, CTRG_00796, CTRG_01090, CTRG_01252, CTRG_01288, CTRG_01315, CTRG_01463, CTRG_01546, CTRG_01608, CTRG_01867, CTRG_01898, CTRG_02485, CTRG_02486, CTRG_02516, CTRG_02533, CTRG_02534, CTRG_02667, CTRG_02906, CTRG_02920, CTRG_02165, CTRG_02289, CTRG_02392, CTRG_02426, CTRG_03083, CTRG_03103, CTRG_03522, CTRG_03686, CTRG_04089, CTRG_04090, CTRG_04231, CTRG_04243, CTRG_04292, CTRG_04295, CTRG_04336, CTRG_04337, RPS1, CTRG_04461, CTRG_04652, CTRG_04856, CTRG_04885, CTRG_04889, CTRG_05035, CTRG_05192, CTRG_05510, CTRG_05561, CTRG_05657, CTRG_05705, CTRG_05731 -> Cytosolic ribosome
CTRG_00026, CTRG_00197, CTRG_00374, CTRG_00378, CTRG_00520, CTRG_00625, CTRG_00706, CTRG_00796, CTRG_01090, CTRG_01252, CTRG_01288, CTRG_01315, CTRG_01463, CTRG_01546, CTRG_01608, CTRG_01867, CTRG_01898, CTRG_02485, CTRG_02486, CTRG_02533, CTRG_02534, CTRG_02906, CTRG_02920, CTRG_02165, CTRG_02289, CTRG_02392, CTRG_02426, CTRG_03083, CTRG_03103, CTRG_03522, CTRG_03686, CTRG_04090, CTRG_04231, CTRG_04243, CTRG_04292, CTRG_04295, CTRG_04337, RPS1, CTRG_04461, CTRG_04652, CTRG_04856, CTRG_04885, CTRG_04889, CTRG_05035, CTRG_05510, CTRG_05561, CTRG_05657, CTRG_05705, CTRG_05731 -> Cytosolic ribosome
CTRG_00374, CTRG_00520, CTRG_00796, CTRG_01090, CTRG_01288, CTRG_01463, CTRG_01546, CTRG_01867, CTRG_01898, CTRG_02485, CTRG_02486, CTRG_02533, CTRG_02906, CTRG_02165, CTRG_02392, CTRG_02426, CTRG_03103, CTRG_03686, CTRG_04090, CTRG_04231, CTRG_04243, CTRG_04292, CTRG_04337, RPS1, CTRG_04652, CTRG_04885, CTRG_04889, CTRG_05035, CTRG_05510, CTRG_05561, CTRG_05705, CTRG_05731 -> Cytosolic ribosome
